Nutrient uptake > nitrogen assimilation > nitrate assimilation
Populus trichocarpa, MapMan bin assignment (PLAZA 5.0)

Identifier: 25.1.3
Parent bin: Nutrient uptake > nitrogen assimilation
Child terms with annotated genes: Nutrient uptake > nitrogen assimilation > nitrate assimilation > nitrate reductase (2); Nutrient uptake > nitrogen assimilation > nitrate assimilation > nitrite reductase (1)

Nutrient uptake > nitrogen assimilation > nitrate assimilation > nitrate reductase (2):
- LOC7463180 (nitrate reductase [NADH])
- LOC7469126 (nitrate reductase [NADH])

Nutrient uptake > nitrogen assimilation > nitrate assimilation > nitrite reductase (1):
- LOC18097785 (ferredoxin--nitrite reductase, chloroplastic)
